A KEGG organism pathway
Organism: Glaciimonas sp. PAMC28666 (Prokaryotes > Bacteria > Betaproteobacteria > Glaciimonas)
Derived from the reference map by orthology, which does not show that the pathway is active here.

## Genes
* JQN73_20480: Ku protein [K10979]
* ligD (JQN73_20475): DNA ligase D [K01971; EC 6.5.1.1]

This pathway is Non-homologous end-joining - Glaciimonas sp. PAMC28666.
KEGG pathway glc03450
Class: Genetic Information Processing > Replication and repair

Nonhomologous end joining (NHEJ) eliminates DNA double-strand breaks (DSBs) by direct ligation. NHEJ involves binding of the KU heterodimer to double-stranded DNA ends, recruitment of DNA-PKcs (MRX complex in yeast), processing of ends, and recruitment of the DNA ligase IV (LIG4)-XRCC4 complex, which brings about ligation. A recent study shows that bacteria accomplish NHEJ using just two proteins (Ku and DNA ligase), whereas eukaryotes require many factors. NHEJ repairs DSBs at all stages of the cell cycle, bringing about the ligation of two DNA DSBs without the need for sequence homology, and so is error-prone.
